# Amh
Organism: Mus musculus (translated from human by orthology)
Evidence: text mining, prediction, high-throughput screens or automatic expansion of pathway diagrams; not curated as such by hand
Identifier: A0A8Q0P8A2

Text-mined or predicted regulation:
Ar (Androgen receptor) regulates transcription of Amh [HTRIdb, RegNetwork, TRED, DoRothEA confidence D; PMID 20610535]
Znf354c (Zinc finger protein 354C) induces transcription of Amh [ExTRI; PMID 10741423]
Transcription factors without a cited paper, each regulates transcription of Amh: Rara, Rarb, Rarg, Sp1, Tp53 [RegNetwork, TRED, DoRothEA confidence D]